A KEGG organism pathway
Organism: Polaribacter batillariae (Prokaryotes > Bacteria > Bacteroidota > Polaribacter)
The steps and any description are KEGG's general ones. This genome's genes are matched to them by orthology.

[Reactions]
- 3-Hydroxy-3-(4-methylpent-3-en-1-yl)glutaryl-CoA => 7-Methyl-3-oxo-6-octenoyl-CoA. 3-Hydroxy-3-(4-methylpent-3-en-1-yl)glutaryl-CoA <=> 7-Methyl-3-oxo-6-octenoyl-CoA + Acetate (R08090, EC 4.1.3.4). Catalysed by hydroxymethylglutaryl-CoA lyase: JL193_02525.
- 7-Methyl-3-oxo-6-octenoyl-CoA => 5-Methylhex-4-enoyl-CoA. 7-Methyl-3-oxo-6-octenoyl-CoA + CoA <=> 5-Methylhex-4-enoyl-CoA + Acetyl-CoA (R08091, EC 2.3.1.16). Catalysed by acetyl-CoA acyltransferase: JL193_03445.
- 5-Methyl-3-oxo-4-hexenoyl-CoA => 3-Methylcrotonyl-CoA. 5-Methyl-3-oxo-4-hexenoyl-CoA + CoA <=> 3-Methylcrotonyl-CoA + Acetyl-CoA (R08095, EC 2.3.1.16). Catalysed by acetyl-CoA acyltransferase: JL193_03445.

Name of this pathway: Pinene, camphor and geraniol degradation - Polaribacter batillariae
KEGG pathway pbat00907
Class: Metabolism > Metabolism of terpenoids and polyketides
